Organism: Oryza sativa Kitaake
Source: MapMan bin assignment (PLAZA 5.0)

Genes assigned to this bin (8):
OsKitaake01g181300, OsKitaake02g026400, OsKitaake03g082700, OsKitaake03g252600, OsKitaake06g251500, OsKitaake07g093200, OsKitaake07g093800, OsKitaake12g190100

MapMan bin: Solute transport > carrier-mediated transport > APC superfamily > metal cation transporter (NRAMP)
Identifier: 24.2.3.10
Parent bin: Solute transport > carrier-mediated transport > APC superfamily
